Organism: Mesorhizobium neociceri. Proteins placed by automatic annotation (unreviewed entries).

Member: 3-hydroxyisobutyrate dehydrogenase (EC 1.1.1.31). Genes: mmsB (H0241_03345, A0A838AXX4)
  3-hydroxy-2-methylpropanoate + NAD(+) = 2-methyl-3-oxopropanoate + NADH + H(+) [RHEA:17681]

Pathway: L-valine degradation (amino-acid degradation) in Mesorhizobium neociceri.
